MapMan bin: Photosynthesis > photophosphorylation > photosystem II > assembly > HCF244-OHP assembly factor complex > component OHP2
Species: Utricularia gibba
Database: MapMan bin assignment (PLAZA 5.0)
Identifier: 1.1.1.3.7.3
Parent bin: Photosynthesis > photophosphorylation > photosystem II > assembly > HCF244-OHP assembly factor complex

Genes assigned to this bin (1):
- unitig_26.g9895
